L-lysine degradation via saccharopine pathway in Pontibacillus marinus BH030004 = DSM 16465

Class: Amino-acid degradation. Proteins placed by automatic annotation (unreviewed entries).

Sub-pathway: glutaryl-CoA from L-lysine
Step 6 of 6: dihydrolipoyllysine-residue succinyltransferase (EC 2.3.1.61). Genes: N783_21795 (A0A0A5FY57)
  N(6)-[(R)-dihydrolipoyl]-L-lysyl-[protein] + succinyl-CoA = N(6)-[(R)-S(8)-succinyldihydrolipoyl]-L-lysyl-[protein] + CoA [RHEA:15213]
